1,2-propanediol degradation in Clostridium senegalense

Class: Polyol metabolism. Proteins placed by automatic annotation (unreviewed entries).

Member: phosphate propanoyltransferase (EC 2.3.1.222). Genes: G3M99_08035 (A0A6M0H3Z5), G3M99_06135 (A0A6M0H498)
  propanoyl-CoA + phosphate = propanoyl phosphate + CoA [RHEA:28046]
